One subsystem of EMBL GEMs Lactobacillus vini DSM 20605, a genome-scale metabolic model of Lactobacillus vini DSM 20605: 48 reactions and 7 genes.
The model file names no subsystems; reactions are grouped by the subsystem or pathway that their identifiers have in BiGG, VMH, KEGG or MetaCyc, so a group may be only a fragment of its pathway.

1. 2-acyl-glycerophospho-ethanolamine acyltransferase (n-C14:0)
   2-Acyl-sn-glycero-3-phosphoethanolamine (n-C14:0) + ATP + Tetradecanoate (n-C14:0) -> AMP + Phosphatidylethanolamine (ditetradecanoyl, n-C14:0) + Diphosphate  (cytosol)

2. 2-acyl-glycerophospho-ethanolamine acyltransferase (n-C14:1)
   2-Acyl-sn-glycero-3-phosphoethanolamine (n-C14:1) + ATP + Tetradecenoate (n-C14:1) -> AMP + Phosphatidylethanolamine (ditetradec-7-enoyl, n-C14:1) + Diphosphate  (cytosol)

3. 2-acyl-glycerophospho-ethanolamine acyltransferase (n-C16:0), EC 2.3.1.40
   2-Acyl-sn-glycero-3-phosphoethanolamine (n-C16:0) + ATP + Hexadecanoate (n-C16:0) -> AMP + Phosphatidylethanolamine (dihexadecanoyl, n-C16:0) + Diphosphate  (cytosol)

4. Diacylglycerol kinase (n-C14:1)
   1,2-Diacyl-sn-glycerol (ditetradec-7-enoyl, n-C14:1) + ATP -> ADP + H+ + 1,2-ditetradec-7-enoyl-sn-glycerol 3-phosphate  (cytosol)
   Genes: WP_010580185.1

5. Diacylglycerol kinase (n-C18:0)
   1,2-Diacyl-sn-glycerol (dioctadecanoyl, n-C18:0) + ATP -> ADP + H+ + 1,2-dioctadecanoyl-sn-glycerol 3-phosphate  (cytosol)
   Genes: WP_010580185.1

6. CDP-diacylglycerol synthetase (n-C18:0), EC 2.7.7.41
   CTP + H+ + 1,2-dioctadecanoyl-sn-glycerol 3-phosphate -> CDP-1,2-dioctadecanoylglycerol + Diphosphate  (cytosol)
   Genes: WP_010579485.1

7. Phosphatidylglycerol synthase (n-C18:0), EC 2.7.8.5
   CDP-1,2-dioctadecanoylglycerol + Glycerol 3-phosphate -> CMP + H+ + Phosphatidylglycerophosphate (dioctadecanoyl, n-C18:0)  (cytosol)

8. Lysophospholipase L2 (2-acylglycerophosphoethanolamine, n-C12:0)
   2-Acyl-sn-glycero-3-phosphoethanolamine (n-C12:0) + H2O -> Dodecanoate (n-C12:0) + Sn-Glycero-3-phosphoethanolamine + H+  (cytosol)

9. 2-acyl-glycerophospho-ethanolamine acyltransferase (n-C12:0)
   2-Acyl-sn-glycero-3-phosphoethanolamine (n-C12:0) + ATP + Dodecanoate (n-C12:0) -> AMP + Phosphatidylethanolamine (didodecanoyl, n-C12:0) + Diphosphate  (cytosol)

10. Glycerophosphodiester phosphodiesterase (Glycerophosphoethanolamine), EC 3.1.4.46
   Sn-Glycero-3-phosphoethanolamine + H2O -> Ethanolamine + Glycerol 3-phosphate + H+  (cytosol)
   Genes: WP_010581192.1

11. Glycerol-3-phosphate acyltransferase (C12:0), EC 2.3.1.15
   Dodecanoyl-ACP (n-C12:0ACP) + Glycerol 3-phosphate -> 1-dodecanoyl-sn-glycerol 3-phosphate + Acyl carrier protein  (cytosol)
   Genes: WP_010580488.1

12. 1-tetradecanoyl-sn-glycerol 3-phosphate O-acyltransferase (n-C12:0), EC 2.3.1.51
   1-dodecanoyl-sn-glycerol 3-phosphate + Dodecanoyl-ACP (n-C12:0ACP) -> Acyl carrier protein + 1,2-didodecanoyl-sn-glycerol 3-phosphate  (cytosol)

13. CDP-diacylglycerol synthetase (n-C12:0), EC 2.7.7.41
   CTP + H+ + 1,2-didodecanoyl-sn-glycerol 3-phosphate -> CDP-1,2-didodecanoylglycerol + Diphosphate  (cytosol)
   Genes: WP_010579485.1

14. Phosphatidylglycerol synthase (n-C12:0), EC 2.7.8.5
   CDP-1,2-didodecanoylglycerol + Glycerol 3-phosphate -> CMP + H+ + Phosphatidylglycerophosphate (didodecanoyl, n-C12:0)  (cytosol)

15. Phosphatidylserine syntase (n-C12:0), EC 2.7.8.8
   CDP-1,2-didodecanoylglycerol + L-Serine -> CMP + H+ + Phosphatidylserine (didodecanoyl, n-C12:0)  (cytosol)

16. Phosphatidylserine decarboxylase (n-C12:0), EC 4.1.1.65
   H+ + Phosphatidylserine (didodecanoyl, n-C12:0) -> CO2 + Phosphatidylethanolamine (didodecanoyl, n-C12:0)  (cytosol)

17. Glycerol-3-phosphate acyltransferase (C18:0), EC 2.3.1.15
   Glycerol 3-phosphate + Octadecanoyl-ACP (n-C18:0ACP) -> 1-octadecanoyl-sn-glycerol 3-phosphate + Acyl carrier protein  (cytosol)
   Genes: WP_010579945.1 or WP_010580488.1

18. 1-octadecanoyl-sn-glycerol 3-phosphate O-acyltransferase (n-C18:0), EC 2.3.1.51
   1-octadecanoyl-sn-glycerol 3-phosphate + Octadecanoyl-ACP (n-C18:0ACP) -> Acyl carrier protein + 1,2-dioctadecanoyl-sn-glycerol 3-phosphate  (cytosol)

19. Glycerol-3-phosphate acyltransferase (C18:1), EC 2.3.1.15
   Glycerol 3-phosphate + Cis-octadec-11-enoyl-[acyl-carrier protein] (n-C18:1) -> 1-octadec-11-enoyl-sn-glycerol 3-phosphate + Acyl carrier protein  (cytosol)
   Genes: WP_010579945.1 or WP_010580488.1

20. 1-octadec-7-enoyl-sn-glycerol 3-phosphate O-acyltransferase (n-C18:1), EC 2.3.1.51
   1-octadec-11-enoyl-sn-glycerol 3-phosphate + Cis-octadec-11-enoyl-[acyl-carrier protein] (n-C18:1) -> Acyl carrier protein + 1,2-dioctadec-11-enoyl-sn-glycerol 3-phosphate  (cytosol)

21. CDP-diacylglycerol synthetase (n-C18:1), EC 2.7.7.41
   CTP + H+ + 1,2-dioctadec-11-enoyl-sn-glycerol 3-phosphate -> CDP-1,2-dioctadec-11-enoylglycerol + Diphosphate  (cytosol)
   Genes: WP_010579485.1

22. Phosphatidylglycerol synthase (n-C18:1), EC 2.7.8.5
   CDP-1,2-dioctadec-11-enoylglycerol + Glycerol 3-phosphate -> CMP + H+ + Phosphatidylglycerophosphate (dioctadec-11-enoyl, n-C18:1)  (cytosol)

23. Phosphatidylserine syntase (n-C18:1), EC 2.7.8.8
   CDP-1,2-dioctadec-11-enoylglycerol + L-Serine -> CMP + H+ + Phosphatidylserine (dioctadec-11-enoyl, n-C18:1)  (cytosol)

24. Phosphatidylserine decarboxylase (n-C18:1), EC 4.1.1.65
   H+ + Phosphatidylserine (dioctadec-11-enoyl, n-C18:1) -> CO2 + Phosphatidylethanolamine (dioctadec-11-enoyl, n-C18:1)  (cytosol)

25. Glycerol-3-phosphate dehydrogenase (NAD), EC 1.1.1.94
   Glycerol 3-phosphate + NAD+ <-> Dihydroxyacetone phosphate + H+ + NADH  (cytosol)
   Genes: WP_010580044.1

26. Glycerol 3 phosphate dehydrogenase  menaquinone 7
   Glycerol 3-phosphate + Menaquinone 7 -> Dihydroxyacetone phosphate + Menaquinol 7  (cytosol)
   Genes: WP_010579525.1

27. Lysophospholipase L2 (2-acylglycerophosphoethanolamine, n-C18:1)
   2-Acyl-sn-glycero-3-phosphoethanolamine (n-C18:1) + H2O -> Sn-Glycero-3-phosphoethanolamine + H+ + Octadecenoate (n-C18:1)  (cytosol)

28. 2-acyl-glycerophospho-ethanolamine acyltransferase (n-C18:1)
   2-Acyl-sn-glycero-3-phosphoethanolamine (n-C18:1) + ATP + Octadecenoate (n-C18:1) -> AMP + Phosphatidylethanolamine (dioctadec-11-enoyl, n-C18:1) + Diphosphate  (cytosol)

29. Lysophospholipase L2 (2-acylglycerophosphoglycerol, n-C12:0)
   2-Acyl-sn-glycero-3-phosphoglycerol (n-C12:0) + H2O -> Dodecanoate (n-C12:0) + Glycerophosphoglycerol + H+  (cytosol)

30. Glycerophosphodiester phosphodiesterase (Glycerophosphoglycerol), EC 3.1.4.46
   Glycerophosphoglycerol + H2O -> Glycerol + Glycerol 3-phosphate + H+  (cytosol)
   Genes: WP_010581192.1

31. Lysophospholipase L2 (2-acylglycerophosphoglycerol, n-C18:0)
   2-Acyl-sn-glycero-3-phosphoglycerol (n-C18:0) + H2O -> Glycerophosphoglycerol + H+ + Octadecanoate (n-C18:0)  (cytosol)

32. 2-acyl-glycerophospho-ethanolamine acyltransferase (n-C18:0), EC 2.3.1.40
   2-Acyl-sn-glycero-3-phosphoethanolamine (n-C18:0) + ATP + Octadecanoate (n-C18:0) -> AMP + Phosphatidylethanolamine (dioctadecanoyl, n-C18:0) + Diphosphate  (cytosol)

33. Lysophospholipase L2 (2-acylglycerophosphoglycerol, n-C18:1)
   2-Acyl-sn-glycero-3-phosphoglycerol (n-C18:1) + H2O -> Glycerophosphoglycerol + H+ + Octadecenoate (n-C18:1)  (cytosol)

34. Phosphatidate phosphatase (periplasmic, n-C14:1)
   H2O + 1,2-ditetradec-7-enoyl-sn-glycerol 3-phosphate -> 1,2-Diacyl-sn-glycerol (ditetradec-7-enoyl, n-C14:1) + Phosphate  (periplasm)

35. Phosphatidate phosphatase (periplasmic, n-C18:0)
   H2O + 1,2-dioctadecanoyl-sn-glycerol 3-phosphate -> 1,2-Diacyl-sn-glycerol (dioctadecanoyl, n-C18:0) + Phosphate  (periplasm)

36. Phosphatidylglycerol phosphate phosphatase (periplasm, n-C14:0), EC 3.1.3.27
   H2O + Phosphatidylglycerophosphate (didodecanoyl, n-C12:0) -> Phosphatidylglycerol (didodecanoyl, n-C12:0) + Phosphate  (periplasm)

37. Phospholipase A1 (phosphatidylglycerol, n-C12:0) (periplasm)
   H2O + Phosphatidylglycerol (didodecanoyl, n-C12:0) -> 2-Acyl-sn-glycero-3-phosphoglycerol (n-C12:0) + Dodecanoate (n-C12:0) + H+  (periplasm)

38. Phosphatidylglycerol phosphate phosphatase (periplasm, n-C18:0), EC 3.1.3.27
   H2O + Phosphatidylglycerophosphate (dioctadecanoyl, n-C18:0) -> Phosphatidylglycerol (dioctadecanoyl, n-C18:0) + Phosphate  (periplasm)

39. Phospholipase A1 (phosphatidylglycerol, n-C18:0) (periplasm)
   H2O + Phosphatidylglycerol (dioctadecanoyl, n-C18:0) -> 2-Acyl-sn-glycero-3-phosphoglycerol (n-C18:0) + H+ + Octadecanoate (n-C18:0)  (periplasm)

40. Phosphatidylglycerol phosphate phosphatase (periplasm, n-C18:1), EC 3.1.3.27
   H2O + Phosphatidylglycerophosphate (dioctadec-11-enoyl, n-C18:1) -> Phosphatidylglycerol (dioctadec-11-enoyl, n-C18:1) + Phosphate  (periplasm)

41. Phospholipase A1 (phosphatidylglycerol, n-C18:1) (periplasm)
   H2O + Phosphatidylglycerol (dioctadec-11-enoyl, n-C18:1) -> 2-Acyl-sn-glycero-3-phosphoglycerol (n-C18:1) + H+ + Octadecenoate (n-C18:1)  (periplasm)

42. Phospholipase A1 (phosphatidylethanolamine, n-C12:0) (periplasm)
   H2O + Phosphatidylethanolamine (didodecanoyl, n-C12:0) -> 2-Acyl-sn-glycero-3-phosphoethanolamine (n-C12:0) + Dodecanoate (n-C12:0) + H+  (periplasm)

43. Phospholipase A1 (phosphatidylethanolamine, n-C14:0) (periplasm)
   H2O + Phosphatidylethanolamine (ditetradecanoyl, n-C14:0) -> 2-Acyl-sn-glycero-3-phosphoethanolamine (n-C14:0) + H+ + Tetradecanoate (n-C14:0)  (periplasm)

44. Phospholipase A1 (phosphatidylethanolamine, n-C14:1) (periplasm)
   H2O + Phosphatidylethanolamine (ditetradec-7-enoyl, n-C14:1) -> 2-Acyl-sn-glycero-3-phosphoethanolamine (n-C14:1) + H+ + Tetradecenoate (n-C14:1)  (periplasm)

45. Phospholipase A1 (phosphatidylethanolamine, n-C16:0) (periplasm), EC 3.1.1.32
   H2O + Phosphatidylethanolamine (dihexadecanoyl, n-C16:0) -> 2-Acyl-sn-glycero-3-phosphoethanolamine (n-C16:0) + H+ + Hexadecanoate (n-C16:0)  (periplasm)

46. Phospholipase A1 (phosphatidylethanolamine, n-C18:0) (periplasm), EC 3.1.1.32
   H2O + Phosphatidylethanolamine (dioctadecanoyl, n-C18:0) -> 2-Acyl-sn-glycero-3-phosphoethanolamine (n-C18:0) + H+ + Octadecanoate (n-C18:0)  (periplasm)

47. Phospholipase A1 (phosphatidylethanolamine, n-C18:1) (periplasm)
   H2O + Phosphatidylethanolamine (dioctadec-11-enoyl, n-C18:1) -> 2-Acyl-sn-glycero-3-phosphoethanolamine (n-C18:1) + H+ + Octadecenoate (n-C18:1)  (periplasm)

48. Sulfite reductase
   5 H+ + 3 NADH + Sulfite -> 3 H2O + Hydrogen sulfide + 3 NAD+  (cytosol)

Subsystem: Glycerophospholipid metabolism